L-proline degradation into L-glutamate in Glaciecola punicea ACAM 611

Class: Amino-acid degradation. Proteins placed by automatic annotation (unreviewed entries).

Sub-pathway: L-glutamate from L-proline
Step 2 of 2: L-glutamate gamma-semialdehyde dehydrogenase (EC 1.2.1.88); proline dehydrogenase (EC 1.5.5.2). Genes: putA (GPUN_1668, H5TBV8), putA (GPUN_2616, H5TEK4)
  L-glutamate 5-semialdehyde + NAD(+) + H2O = L-glutamate + NADH + 2 H(+) [RHEA:30235]
  L-proline + a quinone = (S)-1-pyrroline-5-carboxylate + a quinol + H(+) [RHEA:23784]
